Chloroalkane and chloroalkene degradation - Ruficoccus sp. ZRK36
KEGG pathway rufi00625
Organism: Ruficoccus sp. ZRK36 (Prokaryotes > Bacteria > Verrucomicrobiota > Ruficoccus)
The steps and any description are KEGG's general ones. This genome's genes are matched to them by orthology.
Only part of this genome's gene assignments is listed here.
Class: Metabolism > Xenobiotics biodegradation and metabolism

Reactions:
Acetylene => Ethylene. Acetylene + Reduced ferredoxin + 2 H+ + ATP + H2O <=> Ethylene + Oxidized ferredoxin + ADP + Orthophosphate (R05496, EC 1.18.6.1). Catalysed by nitrogenase molybdenum-iron protein alpha chain: K0V07_13795; nitrogenase iron protein NifH: nifH (K0V07_13790); nitrogenase molybdenum-iron protein beta chain: nifK (K0V07_13800).
